A KEGG organism pathway
Organism: Candidatus Bostrichicola ureolyticus (Prokaryotes > Bacteria > Bacteroidota > Bostrichicola)
The steps and any description are KEGG's general ones. This genome's genes are matched to them by orthology.
Only part of this genome's gene assignments is listed here.

Reactions:
* 1,4-Dihydroxy-2-naphthoate + all-trans-Polyprenyl diphosphate => Demethylmenaquinol. all-trans-Polyprenyl diphosphate + 1,4-Dihydroxy-2-naphthoate <=> Demethylmenaquinol + Diphosphate + CO2 (R10757, EC 2.5.1.74). Catalysed by 1,4-dihydroxy-2-naphthoate polyprenyltransferase: menA (NHG04_00430).

The pathway described above: Ubiquinone and other terpenoid-quinone biosynthesis - Candidatus Bostrichicola ureolyticus
KEGG pathway bus00130
Class: Metabolism > Metabolism of cofactors and vitamins

Ubiquinone (UQ), also called coenzyme Q, and plastoquinone (PQ) are electron carriers in oxidative phosphorylation and photosynthesis, respectively. The quinoid nucleus of ubiquinone is derived from the shikimate pathway; 4-hydroxybenzoate is directly formed from chorismate in bacteria, while it can be formed from either chorismate or tyrosine in yeast. The following biosynthesis of terpenoid moiety involves reactions of prenylation, decarboxylation, and three hydroxylations alternating with three methylations. The order of these reactions are somewhat different between bacteria and yeast. Phylloquinone (vitamin K1), menaquinone (vitamin K2), and tocopherol (vitamin E) are fat-soluble vitamins. Phylloquinone is a compound present in all photosynthetic plants serving as a cofactor for photosystem I-mediated electron transport. Menaquinone is an obligatory component of the electron-transfer pathway in bacteria.
